Organism: Mycobacterium kumamotonense. Proteins placed by automatic annotation (unreviewed entries).

Sub-pathway: L-homocysteine from S-adenosyl-L-homocysteine
Step 1 of 1: adenosylhomocysteinase (EC 3.13.2.1). Genes: ahcY (ACT18_06260, A0A1B8SJ24)
  S-adenosyl-L-homocysteine + H2O = L-homocysteine + adenosine [RHEA:21708]

Pathway: L-homocysteine biosynthesis (amino-acid biosynthesis) in Mycobacterium kumamotonense.
